L-proline biosynthesis in Natrinema salaciae

Class: Amino-acid biosynthesis. Proteins placed by automatic annotation (unreviewed entries).

Sub-pathway: L-glutamate 5-semialdehyde from L-glutamate
Step 1 of 2: glutamate 5-kinase (EC 2.7.2.11). Genes: proB (SAMN04489841_0044, A0A1H9T5S4)
  L-glutamate + ATP = L-glutamyl 5-phosphate + ADP [RHEA:14877]
Step 2 of 2: glutamate-5-semialdehyde dehydrogenase (EC 1.2.1.41). Genes: proA (SAMN04489841_0045, A0A1H9T4W3)
  L-glutamate 5-semialdehyde + phosphate + NADP(+) = L-glutamyl 5-phosphate + NADPH + H(+) [RHEA:19541]

Sub-pathway: L-proline from L-glutamate 5-semialdehyde
Step 1 of 1: pyrroline-5-carboxylate reductase (EC 1.5.1.2). Genes: proC (SAMN04489841_0043, A0A1H9T486)
  L-proline + NADP(+) = (S)-1-pyrroline-5-carboxylate + NADPH + 2 H(+) [RHEA:14109]
  L-proline + NAD(+) = (S)-1-pyrroline-5-carboxylate + NADH + 2 H(+) [RHEA:14105]
